Pathway: Cadherin signaling - Melampsora larici-populina
KEGG pathway mlr04519
Organism: Melampsora larici-populina (Eukaryotes > Fungi > Basidiomycetes > Pucciniomycetes)
Derived from the reference map by orthology, which does not show that the pathway is active here.

[Genes]
  MELLADRAFT_55242: hypothetical protein [K04393]
  MELLADRAFT_45703: hypothetical protein [K04513]
  MELLADRAFT_89515: hypothetical protein [K04513]
  MELLADRAFT_48549: hypothetical protein [K03083; EC 2.7.11.26]
  MELLADRAFT_71545: hypothetical protein [K06685]
  MELLADRAFT_76118: hypothetical protein [K06685]
  MELLADRAFT_40575: hypothetical protein [K07827]
  MELLADRAFT_73486: hypothetical protein [K07827]
  MELLADRAFT_41634: hypothetical protein [K04371; EC 2.7.11.24]
  MELLADRAFT_73553: hypothetical protein [K04371; EC 2.7.11.24]
  MELLADRAFT_71063: hypothetical protein [K06630]
  MELLADRAFT_73328: hypothetical protein [K06630]
  MELLADRAFT_116410: hypothetical protein [K17260]
  MELLADRAFT_116534: hypothetical protein [K18584]
  MELLADRAFT_43380: hypothetical protein [K05757]
  MELLADRAFT_116384: hypothetical protein [K05758]
  MELLADRAFT_36292: hypothetical protein [K05756]
  MELLADRAFT_123250: hypothetical protein [K05755]
  MELLADRAFT_123251: hypothetical protein [K05755]
  MELLADRAFT_36782: hypothetical protein [K05754]
  MELLADRAFT_115588: hypothetical protein [K06269; EC 3.1.3.16]
  MELLADRAFT_92867: hypothetical protein [K06269; EC 3.1.3.16]
  MELLADRAFT_87970: hypothetical protein [K04441; EC 2.7.11.24]
  MELLADRAFT_102541: hypothetical protein [K10356]
